# Lysosome - Aminobacter sp. MSH1
KEGG pathway amih04142
Organism: Aminobacter sp. MSH1 (Prokaryotes > Bacteria > Alphaproteobacteria > Aminobacter)
Derived from the reference map by orthology, which does not show that the pathway is active here.
Class: Cellular Processes > Transport and catabolism

Lysosomes are membrane-delimited organelles in animal cells serving as the cell's main digestive compartment to which all sorts of macromolecules are delivered for degradation. They contain more than 40 hydrolases in an acidic environment (pH of about 5). After synthesis in the ER, lysosomal enzymes are decorated with mannose-6-phosphate residues, which are recognized by mannose-6-phosphate receptors in the trans-Golgi network. They are packaged into clathrin-coated vesicles and are transported to late endosomes. Substances for digestion are acquired by the lysosomes via a series of processes including endocytosis, phagocytosis, and autophagy.

Genes:
CO731_00187: N(4)-(Beta-N-acetylglucosaminyl)-L-asparaginase precursor [K01444; EC 3.5.1.26]
